A KEGG organism pathway
Organism: Aspergillus chevalieri (Eukaryotes > Fungi > Ascomycetes > Eurotiomycetes)
Genes are placed on KEGG's reference pathway by orthology. The organism may not use every step.
Only part of this genome's gene assignments is listed here.

Reaction sequence 1
1. sn-Glycerol 3-phosphate => 1-Acyl-sn-glycerol 3-phosphate. sn-Glycerol 3-phosphate + Acyl-CoA <=> 1-Acyl-sn-glycerol 3-phosphate + CoA (R00851, EC 2.3.1.15). Catalysed by glycerol-3-phosphate O-acyltransferase / dihydroxyacetone phosphate acyltransferase: ACHE_10570A.
2. 1-Acyl-sn-glycerol 3-phosphate => Phosphatidate. Phosphatidate + CoA <=> 1-Acyl-sn-glycerol 3-phosphate + Acyl-CoA (R02241, EC 2.3.1.51). Catalysed by lysophosphatidate acyltransferase: SLC1 (ACHE_50391A); lysophospholipid acyltransferase: ALE1 (ACHE_50227S); 1-acylglycerol-3-phosphate O-acyltransferase: ACHE_50517A.
3. Phosphatidate => 1,2-Diacyl-sn-glycerol. Phosphatidate + H2O <=> 1,2-Diacyl-sn-glycerol + Orthophosphate (R02239, EC 3.1.3.4). Catalysed by phosphatidate phosphatase LPIN: ACHE_30631S; diacylglycerol diphosphate phosphatase / phosphatidate phosphatase: ACHE_10622S, ACHE_80782A.
4. 1,2-Diacyl-sn-glycerol => Triacylglycerol. Triacylglycerol + CoA <=> 1,2-Diacyl-sn-glycerol + Acyl-CoA (R02251, EC 2.3.1.20). Catalysed by diacylglycerol O-acyltransferase 1: ACHE_50368A.

Reaction sequence 2 (genes listed for only part of it)
1. Triacylglycerol => 1,2-Diacyl-sn-glycerol. Triacylglycerol + H2O <=> 1,2-Diacyl-sn-glycerol + Fatty acid (R02250, EC 3.1.1.3). Catalysed by triacylglycerol lipase: ACHE_70690S; TAG lipase / lysophosphatidylethanolamine acyltransferase: ACHE_30971A; lipase ATG15: ATG15 (ACHE_40600S).
2. 1,2-Diacyl-sn-glycerol => 1-Acylglycerol. 1,2-Diacyl-sn-glycerol + H2O <=> 1-Acylglycerol + Fatty acid (R02687, EC 3.1.1.3). Catalysed by triacylglycerol lipase: ACHE_70690S; TAG lipase / lysophosphatidylethanolamine acyltransferase: ACHE_30971A; lipase ATG15: ATG15.
3. 1-Acylglycerol => Glycerol. Reaction R01351.

Further reactions
- sn-Glycerol 3-phosphate => Glycerol. sn-Glycerol 3-phosphate + H2O <=> Glycerol + Orthophosphate (R00841, EC 3.1.3.21). Catalysed by glycerol-1-phosphatase: ACHE_30815A.
- Glycerol => sn-Glycerol 3-phosphate. ATP + Glycerol <=> ADP + sn-Glycerol 3-phosphate (R00847, EC 2.7.1.30). Catalysed by glycerol kinase: GUT1 (ACHE_10588A).
- 1-Acylglycerol => 1,2-Diacyl-sn-glycerol. Acyl-CoA + 1-Acylglycerol <=> CoA + 1,2-Diacyl-sn-glycerol (R03755, EC 2.3.1.22). Catalysed by 2-acylglycerol O-acyltransferase 2: DGA1 (ACHE_40256A).
- Digalactosyl-diacylglycerol => 1,2-Diacyl-3-beta-D-galactosyl-sn-glycerol. Digalactosyl-diacylglycerol + H2O <=> 1,2-Diacyl-3-beta-D-galactosyl-sn-glycerol + D-Galactose (R04470, EC 3.2.1.22). Catalysed by alpha-galactosidase: ACHE_70169S.
- 1,2-Diacyl-sn-glycerol => Triacylglycerol. Phospholipid + 1,2-Diacyl-sn-glycerol <=> Lysophospholipid + Triacylglycerol (R05333, EC 2.3.1.158). Catalysed by phospholipid:diacylglycerol acyltransferase: ACHE_20944S.
- 1-Acylglycerol => 1,2-Diacyl-sn-glycerol. 2,3-Dehydroacyl-CoA + 1-Acylglycerol <=> CoA + 1,2-Diacyl-sn-glycerol (R03756, EC 2.3.1.22). Catalysed by 2-acylglycerol O-acyltransferase 2: DGA1.
- Glycerone => Glycerone phosphate. ATP + Glycerone <=> ADP + Glycerone phosphate (R01011, EC 2.7.1.29). Catalysed by triose/dihydroxyacetone kinase / FAD-AMP lyase (cyclizing): ACHE_41301S, ACHE_80736A.
- D-Glyceraldehyde <=> D-Glycerate. D-Glyceraldehyde + NAD+ + H2O <=> D-Glycerate + NADH + H+ (R01752, EC 1.2.1.3). Catalysed by aldehyde dehydrogenase (NAD+): ACHE_10649A, ALD2 (ACHE_10878A), ACHE_11460A, ACHE_20079S, ACHE_40358S, ALD5_1 (ACHE_60017S), ALD5_2 (ACHE_70013S), ALD5_3 (ACHE_70108S).
- D-Glycerate => 3-Phospho-D-glycerate. ATP + D-Glycerate <=> ADP + 3-Phospho-D-glycerate (R01514, EC 2.7.1.31). Catalysed by D-glycerate 3-kinase: ACHE_31142S.
- Glycerol <=> D-Glyceraldehyde. Glycerol + NADP+ <=> D-Glyceraldehyde + NADPH + H+ (R01041, EC 1.1.1.2). Catalysed by alcohol dehydrogenase (NADP+): ACHE_30898A, ACHE_31309S, ACHE_40411S, ACHE_70684A, ACHE_80161S.

Name of this pathway: Glycerolipid metabolism - Aspergillus chevalieri
KEGG pathway ache00561
Class: Metabolism > Lipid metabolism

Modules complete in this genome
- Triacylglycerol biosynthesis (M00089)
